# Glutathione metabolism - Brevundimonas mediterranea
KEGG pathway bmed00480
Organism: Brevundimonas mediterranea (Prokaryotes > Bacteria > Alphaproteobacteria > Brevundimonas)
Projected from a reference pathway through KEGG orthologs, so not all of it need apply to this organism.
Class: Metabolism > Metabolism of other amino acids

Glutathione biosynthesis, glutamate => glutathione (module M00118, complete in this genome):
1) L-Glutamate => gamma-L-Glutamyl-L-cysteine. ATP + L-Glutamate + L-Cysteine <=> ADP + Orthophosphate + gamma-L-Glutamyl-L-cysteine (R00894, EC 6.3.2.2). Catalysed by glutamate---cysteine ligase: GYM46_11355.
2) gamma-L-Glutamyl-L-cysteine => Glutathione. ATP + gamma-L-Glutamyl-L-cysteine + Glycine <=> ADP + Orthophosphate + Glutathione (R00497, EC 6.3.2.3). Catalysed by glutathione synthase: gshB (GYM46_08355).

Further reactions:
- NADPH + Glutathione disulfide => NADP+ + Glutathione. 2 Glutathione + NADP+ <=> Glutathione disulfide + NADPH + H+ (R00115, EC 1.8.1.7). Catalysed by glutathione reductase (NADPH): gor (GYM46_15875).
- Glutathione => Glutathione disulfide. Hydrogen peroxide + 2 Glutathione <=> Glutathione disulfide + 2 H2O (R00274, EC 1.11.1.9). Catalysed by glutathione peroxidase: GYM46_16320.
- Glutathione => Cys-Gly + L-Glutamate. Glutathione + H2O <=> Cys-Gly + L-Glutamate (R00494, EC 3.4.19.13). Catalysed by gamma-glutamyltranspeptidase / glutathione hydrolase: GYM46_06680, GYM46_12980.
- Cys-Gly => Glycine + L-Cysteine. Cys-Gly + H2O <=> L-Cysteine + Glycine (R00899, EC 3.4.11.1). Catalysed by leucyl aminopeptidase: GYM46_08675, GYM46_15730.
- Glutathione + L-Amino acid => (5-L-Glutamyl)-L-amino acid + Cys-Gly. Glutathione + L-Amino acid <=> Cys-Gly + (5-L-Glutamyl)-L-amino acid (R01262, EC 2.3.2.2). Catalysed by gamma-glutamyltranspeptidase / glutathione hydrolase: GYM46_06680, GYM46_12980.
- RX + Glutathione => R-S-Glutathione. RX + Glutathione <=> Halide + R-S-Glutathione (R03522, EC 2.5.1.18). Catalysed by glutathione S-transferase: GYM46_05900, GYM46_06440, GYM46_10075, GYM46_11610, GYM46_12370, GYM46_00080.
- R-S-Glutathione => R-S-Cysteinylglycine + L-Glutamate. R-S-Glutathione + H2O <=> R-S-Cysteinylglycine + L-Glutamate (R03916, EC 2.3.2.2). Catalysed by gamma-glutamyltranspeptidase / glutathione hydrolase: GYM46_06680, GYM46_12980.
- R-S-Cysteinylglycine => S-Substituted L-cysteine + Glycine. R-S-Cysteinylglycine + H2O <=> S-Substituted L-cysteine + Glycine (R04951, EC 3.4.11.1). Catalysed by leucyl aminopeptidase: GYM46_08675, GYM46_15730.
- Glutathione <=> Cys-Gly + 5-Oxoproline (R11861, EC 4.3.2.7). Catalysed by glutathione-specific gamma-glutamylcyclotransferase: GYM46_00010.
- Glutathione => Glutathione disulfide. 2 Glutathione + ROOH <=> Glutathione disulfide + H2O + ROH (R12578, EC 1.11.1.27). Catalysed by glutaredoxin/glutathione-dependent peroxiredoxin: GYM46_11235.
- NADP+ => NADPH. Isocitrate + NADP+ <=> 2-Oxoglutarate + CO2 + NADPH + H+ (R00267, EC 1.1.1.42). Catalysed by isocitrate dehydrogenase: GYM46_08460.
- NADP+ => NADPH. beta-D-Glucose 6-phosphate + NADP+ <=> D-Glucono-1,5-lactone 6-phosphate + NADPH + H+ (R02736, EC 1.1.1.363, 1.1.1.49). Catalysed by glucose-6-phosphate 1-dehydrogenase: zwf (GYM46_05150).
- L-Ornithine => Putrescine. L-Ornithine <=> Putrescine + CO2 (R00670, EC 4.1.1.17). Catalysed by ornithine decarboxylase: GYM46_10010.

Modules complete in this genome:
- Glutathione biosynthesis, glutamate => glutathione (M00118)
